Glycolysis in Actinomadura craniellae

Class: Carbohydrate degradation. Proteins placed by automatic annotation (unreviewed entries).

Sub-pathway: D-glyceraldehyde 3-phosphate and glycerone phosphate from D-glucose
Step 2 of 4: glucose-6-phosphate isomerase (EC 5.3.1.9). Genes: pgi (DPM19_16505, A0A365H463)
  alpha-D-glucose 6-phosphate = beta-D-fructose 6-phosphate [RHEA:11816]
Step 3 of 4: diphosphate--fructose-6-phosphate 1-phosphotransferase (EC 2.7.1.90). Genes: pfp (DPM19_21635, A0A365H230)
  beta-D-fructose 6-phosphate + diphosphate = beta-D-fructose 1,6-bisphosphate + phosphate + H(+) [RHEA:13613]
Step 4 of 4: fructose-bisphosphate aldolase (EC 4.1.2.13). Genes: DPM19_17990 (A0A365H394)
  beta-D-fructose 1,6-bisphosphate = D-glyceraldehyde 3-phosphate + dihydroxyacetone phosphate [RHEA:14729]

Sub-pathway: D-glyceraldehyde 3-phosphate from glycerone phosphate
Step 1 of 1: triose-phosphate isomerase (EC 5.3.1.1). Genes: tpiA (DPM19_16435, A0A365H472)
  D-glyceraldehyde 3-phosphate = dihydroxyacetone phosphate [RHEA:18585]

Sub-pathway: pyruvate from D-glyceraldehyde 3-phosphate
Step 2 of 5: phosphoglycerate kinase (EC 2.7.2.3). Genes: pgk (DPM19_16430, A0A365H452)
  (2R)-3-phosphoglycerate + ATP = (2R)-3-phospho-glyceroyl phosphate + ADP [RHEA:14801]
Step 3 of 5: phosphoglycerate mutase (2,3-diphosphoglycerate-dependent) (EC 5.4.2.11); phosphoglycerate mutase (2,3-diphosphoglycerate-independent) (EC 5.4.2.12). Genes: gpmA (DPM19_30545, A0A365GX26)
  (2R)-2-phosphoglycerate = (2R)-3-phosphoglycerate [RHEA:15901]
Step 4 of 5: phosphopyruvate hydratase (EC 4.2.1.11). Genes: eno (DPM19_15320, A0A365H5Q7)
  (2R)-2-phosphoglycerate = phosphoenolpyruvate + H2O [RHEA:10164]
Step 5 of 5: pyruvate kinase (EC 2.7.1.40). Genes: pyk (DPM19_06280, A0A365HBQ6)
  pyruvate + ATP = phosphoenolpyruvate + ADP + H(+) [RHEA:18157]
